Metabolic network seed_Seed122586_1 of Neisseria meningitidis serogroup B (strain ATCC BAA-335 / MC58): one group of reactions.

- glutathione:hydrogen-peroxide oxidoreductase (rxn00205): 2 glutathione + H2O2 => glutathione disulfide + 2 H2O [cytoplasm]. Genes: peg.1561
- hydrogen peroxide reductase (thioredoxin) (rxn09296): H2O2 + Thioredoxin => trdox + 2 H2O [cytoplasm]. Genes: peg.1318 or peg.6
- hydrogen-peroxide:hydrogen-peroxide oxidoreductase (rxn00006): 2 H2O2 => O2 + 2 H2O [cytoplasm]. Genes: peg.207

Group: Oxidoreductases: acting on a peroxide as acceptor (EC 1.11)
